Organism: Bacillus taeanensis. Proteins placed by automatic annotation (unreviewed entries).

Sub-pathway: N-formimidoyl-L-glutamate from L-histidine
Step 1 of 3: histidine ammonia-lyase (EC 4.3.1.3). Genes: hutH (DS031_04375, A0A366XXV4)
  L-histidine = trans-urocanate + NH4(+) [RHEA:21232]
Step 2 of 3: urocanate hydratase (EC 4.2.1.49). Genes: hutU (DS031_04370, A0A366XYP0)
  4-imidazolone-5-propanoate = trans-urocanate + H2O [RHEA:13101]
Step 3 of 3: imidazolonepropionase (EC 3.5.2.7). Genes: hutI (DS031_04365, A0A366Y025)
  4-imidazolone-5-propanoate + H2O = N-formimidoyl-L-glutamate [RHEA:23660]

Pathway: L-histidine degradation into L-glutamate (amino-acid degradation) in Bacillus taeanensis.
